Organism: Vaccinium macrocarpon
Source: MapMan bin assignment (PLAZA 5.0)

Genes assigned to this bin (1):
- vmacro00200

MapMan bin: Cytoskeleton organisation > nuclear dynamics > nuclear shape determination > CRWN-interacting protein (KAKU4)
Identifier: 20.4.3.2
Parent bin: Cytoskeleton organisation > nuclear dynamics > nuclear shape determination
